Murein Recycling in Methyloceanibacter marginalis R 67177
Subsystem of EMBL GEMs Methyloceanibacter marginalis R 67177, a genome-scale metabolic model of Methyloceanibacter marginalis R 67177. It holds 27 reactions and 14 genes.
The model file names no subsystems; reactions are grouped by the subsystem or pathway that their identifiers have in BiGG, VMH, KEGG or MetaCyc, so a group may be only a fragment of its pathway.

1. D alanine D alanine dipeptidase, EC 3.4.13.22
   D-Alanyl-D-alanine + H2O -> 2 D-Alanine  (periplasm)

2. Murein D,D-endopeptidase (murein5px4p) (periplasm)
   H2O + Two disacharide linked murein units, pentapeptide crosslinked tetrapeptide (A2pm->D-ala) (middle of chain) -> Two linked disacharide pentapeptide and tetrapeptide murein units (uncrosslinked, middle of chain)  (periplasm)
   Genes: WP_083238145.1

3. Murein D,D-endopeptidase (murein4px4px4p) (periplasm)
   H2O + Three disacharide linked murein units (tetrapeptide crosslinked tetrapeptide (A2pm->D-ala) & tetrapeptide corsslinked tetrapeptide (A2pm->D-ala)) (middle of chain) -> Three disacharide linked murein units (tetrapeptide crosslinked tetrapeptide (A2pm->D-ala), one uncrosslinked tetrapaptide) (middle of chain)  (periplasm)
   Genes: WP_083238145.1

4. Murein lytic transglycosylase (murein4px4p4p) (periplasm)
   Three disacharide linked murein units (tetrapeptide crosslinked tetrapeptide (A2pm->D-ala), one uncrosslinked tetrapaptide) (middle of chain) -> N-Acetyl-D-glucosamine(anhydrous)N-Acetylmuramyl-tetrapeptide + Two disacharide linked murein units, tetrapeptide corsslinked tetrapeptide (A2pm->D-ala) (middle of chain)  (periplasm)
   Genes: WP_069623915.1 or WP_083238172.1 or WP_083238314.1 or WP_083238315.1

5. N-Acetyl-D-glucosamine(anhydrous)N-Acetylmuramyl-tetrapeptide amidase (periplasm)
   N-Acetyl-D-glucosamine(anhydrous)N-Acetylmuramyl-tetrapeptide + H2O -> L-alanine-D-glutamate-meso-2,6-diaminoheptanedioate-D-alanine + N-Acetyl-D-glucosamine(anhydrous)N-Acetylmuramic acid  (periplasm)
   Genes: WP_083237927.1

6. Tetrapeptide L,D-carboxypeptidase (periplasm)
   L-alanine-D-glutamate-meso-2,6-diaminoheptanedioate-D-alanine + H2O -> L-alanine-D-glutamate-meso-2,6-diaminoheptanedioate + D-Alanine  (periplasm)

7. Tripeptide (LalaDgluMdap) transport via ABC system (periplasm)
   ATP [cytosol] + H2O [cytosol] + L-alanine-D-glutamate-meso-2,6-diaminoheptanedioate [periplasm] -> L-alanine-D-glutamate-meso-2,6-diaminoheptanedioate [cytosol] + ADP [cytosol] + H+ [cytosol] + Phosphate [cytosol]

8. UDP-N-acetylmuramate:L-alanyl-gamma-D-glutamyl-meso-diaminopimelate ligase
   L-alanine-D-glutamate-meso-2,6-diaminoheptanedioate + ATP + UDP-N-acetylmuramate -> ADP + H+ + Phosphate + UDP-N-acetylmuramoyl-L-alanyl-D-gamma-glutamyl-meso-2,6-diaminopimelate  (cytosol)

9. GlcNAc-anhMurNAc transport in via proton symport (periplasm)
   N-Acetyl-D-glucosamine(anhydrous)N-Acetylmuramic acid [periplasm] + H+ [periplasm] -> N-Acetyl-D-glucosamine(anhydrous)N-Acetylmuramic acid [cytosol] + H+ [cytosol]
   Genes: WP_083238067.1

10. N-Acetyl-D-glucosamine(anhydrous)N-Acetylmuramyl beta -1,4-N-acetylglucosaminidase
   N-Acetyl-D-glucosamine(anhydrous)N-Acetylmuramic acid + H2O -> N-Acetyl-D-glucosamine + 1,6-anhydrous-N-Acetylmuramate  (cytosol)
   Genes: WP_069623944.1 or WP_083237989.1

11. N-acetylglucosamine kinase, EC 2.7.1.59
   N-Acetyl-D-glucosamine + ATP -> N-Acetyl-D-glucosamine 6-phosphate + ADP + H+  (cytosol)

12. 1,6-anhydrous-N-Acetylmuramate kinase
   1,6-anhydrous-N-Acetylmuramate + ATP + H2O -> N-acetylmuramate 6-phosphate + ADP + H+  (cytosol)

13. GlcNAc-anhMurNAc tetrapeptide transport in via proton symport (periplasm)
   N-Acetyl-D-glucosamine(anhydrous)N-Acetylmuramyl-tetrapeptide [periplasm] + H+ [periplasm] -> N-Acetyl-D-glucosamine(anhydrous)N-Acetylmuramyl-tetrapeptide [cytosol] + H+ [cytosol]
   Genes: WP_083238067.1

14. N-Acetyl-D-glucosamine(anhydrous)N-Acetylmuramyl-tetrapeptide amidase
   N-Acetyl-D-glucosamine(anhydrous)N-Acetylmuramyl-tetrapeptide + H2O -> L-alanine-D-glutamate-meso-2,6-diaminoheptanedioate-D-alanine + N-Acetyl-D-glucosamine(anhydrous)N-Acetylmuramic acid  (cytosol)
   Genes: WP_069622925.1

15. Tetrapeptide L,D-carboxypeptidase
   L-alanine-D-glutamate-meso-2,6-diaminoheptanedioate-D-alanine + H2O -> L-alanine-D-glutamate-meso-2,6-diaminoheptanedioate + D-Alanine  (cytosol)

16. N-Acetyl-D-glucosamine(anhydrous)N-Acetylmuramyl-tetrapeptide beta -1,4-N-acetylglucosaminidase
   N-Acetyl-D-glucosamine(anhydrous)N-Acetylmuramyl-tetrapeptide + H2O -> N-Acetyl-D-glucosamine + 1,6-anhydrous-N-Acetylmuramyl-tetrapeptide  (cytosol)
   Genes: WP_069623944.1 or WP_083237989.1

17. Anhydrous-N-Acetylmuramyl-tetrapeptide amidase
   1,6-anhydrous-N-Acetylmuramyl-tetrapeptide + H2O -> L-alanine-D-glutamate-meso-2,6-diaminoheptanedioate-D-alanine + 1,6-anhydrous-N-Acetylmuramate  (cytosol)
   Genes: WP_069622925.1

18. Murein D,D-endopeptidase (murein4px4p) (periplasm)
   H2O + Two disacharide linked murein units, tetrapeptide corsslinked tetrapeptide (A2pm->D-ala) (middle of chain) -> Two linked disacharide tetrapeptide murein units (uncrosslinked, middle of chain)  (periplasm)
   Genes: WP_083238145.1

19. Murein lytic transglycosylase (murein4p4p) (periplasm)
   Two linked disacharide tetrapeptide murein units (uncrosslinked, middle of chain) -> 2 N-Acetyl-D-glucosamine(anhydrous)N-Acetylmuramyl-tetrapeptide  (periplasm)
   Genes: WP_069623915.1 or WP_083238172.1 or WP_083238314.1 or WP_083238315.1

20. Murein L,D-endopeptidase (murein5px3p) (periplasm)
   H2O + Two disacharide linked murein units, pentapeptide corsslinked tripeptide (A2pm->A2pm) (middle of chain) -> Two linked disacharide pentapeptide and tripeptide murein units (uncrosslinked, middle of chain)  (periplasm)
   Genes: WP_069623860.1 or WP_069624718.1 or WP_083238162.1 or WP_083238404.1

21. Murein lytic transglycosylase (murein4p3p) (periplasm)
   Two linked disacharide tetrapeptide and tripeptide murein units (uncrosslinked, middle of chain) -> N-Acetyl-D-glucosamine(anhydrous)N-Acetylmuramyl-tripeptide + N-Acetyl-D-glucosamine(anhydrous)N-Acetylmuramyl-tetrapeptide  (periplasm)
   Genes: WP_069623915.1 or WP_083238172.1 or WP_083238314.1 or WP_083238315.1

22. N-Acetyl-D-glucosamine(anhydrous)N-Acetylmuramyl-tripeptide amidase (periplasm)
   N-Acetyl-D-glucosamine(anhydrous)N-Acetylmuramyl-tripeptide + H2O -> L-alanine-D-glutamate-meso-2,6-diaminoheptanedioate + N-Acetyl-D-glucosamine(anhydrous)N-Acetylmuramic acid  (periplasm)
   Genes: WP_083237927.1

23. GlcNAc-anhMurNAc tripeptide transport in via proton symport (periplasm)
   N-Acetyl-D-glucosamine(anhydrous)N-Acetylmuramyl-tripeptide [periplasm] + H+ [periplasm] -> N-Acetyl-D-glucosamine(anhydrous)N-Acetylmuramyl-tripeptide [cytosol] + H+ [cytosol]
   Genes: WP_083238067.1

24. N-Acetyl-D-glucosamine(anhydrous)N-Acetylmuramyl-tripeptide amidase
   N-Acetyl-D-glucosamine(anhydrous)N-Acetylmuramyl-tripeptide + H2O -> L-alanine-D-glutamate-meso-2,6-diaminoheptanedioate + N-Acetyl-D-glucosamine(anhydrous)N-Acetylmuramic acid  (cytosol)
   Genes: WP_069622925.1

25. N-Acetyl-D-glucosamine(anhydrous)N-Acetylmuramyl-tripeptide beta -1,4-N-acetylglucosaminidase
   N-Acetyl-D-glucosamine(anhydrous)N-Acetylmuramyl-tripeptide + H2O -> N-Acetyl-D-glucosamine + 1,6-anhydrous-N-Acetylmuramyl-tripeptide  (cytosol)
   Genes: WP_069623944.1 or WP_083237989.1

26. Anhydrous-N-Acetylmuramyl-tripeptide amidase
   1,6-anhydrous-N-Acetylmuramyl-tripeptide + H2O -> L-alanine-D-glutamate-meso-2,6-diaminoheptanedioate + 1,6-anhydrous-N-Acetylmuramate  (cytosol)
   Genes: WP_069622925.1

27. Murein lytic transglycosylase (murein3p3p) (periplasm)
   Two linked disacharide tripeptide murein units (uncrosslinked, middle of chain) -> 2 N-Acetyl-D-glucosamine(anhydrous)N-Acetylmuramyl-tripeptide  (periplasm)
   Genes: WP_069623915.1 or WP_083238172.1 or WP_083238314.1 or WP_083238315.1